EMBL GEMs Mesoplasma syrphidae ATCC 51578: Glycolysis / Gluconeogenesis
Organism: Mesoplasma syrphidae ATCC 51578
16 reactions and 17 genes.
The model file names no subsystems; reactions are grouped by the subsystem or pathway that their identifiers have in BiGG, VMH, KEGG or MetaCyc, so a group may be only a fragment of its pathway.

- D-Glycerate 2-phosphate <-> H2O + Phosphoenolpyruvate in the cytosol. Enolase (EC 4.2.1.11), encoded by WP_027048574.1.
- ADP + H+ + Phosphoenolpyruvate -> ATP + Pyruvate in the cytosol. Pyruvate kinase (EC 2.7.1.40), encoded by WP_027048568.1.
- L-Lactate + Nicotinamide adenine dinucleotide <-> H+ + Nicotinamide adenine dinucleotide - reduced + Pyruvate in the cytosol. L-lactate dehydrogenase (EC 1.1.1.27), encoded by WP_027048084.1.
- Coenzyme A + Nicotinamide adenine dinucleotide + Pyruvate -> Acetyl-CoA + CO2 + Nicotinamide adenine dinucleotide - reduced in the cytosol. Pyruvate dehydrogenase (EC 2.3.1.12), encoded by (WP_027048350.1 and WP_027048351.1 and WP_084497579.1) or (WP_027048350.1 and WP_027048351.1 and WP_027048352.1 and WP_084497579.1).
- D-Glucose 1-phosphate + H2O -> D-Glucose + Phosphate in the cytosol. Glucose-1-phosphatase (EC 3.1.3.10), no gene assigned.
- ATP + D-Glucose -> ADP + D-Glucose 6-phosphate + H+ in the cytosol. Hexokinase (D-glucose:ATP) (EC 2.7.1.2), encoded by WP_027048076.1.
- D-Glucose 6-phosphate + H2O -> D-Glucose + Phosphate in the cytosol. Glucose-6-phosphate phosphatase (EC 3.1.3.9), encoded by WP_027047960.1 or WP_027048206.1.
- D-Glucose 6-phosphate <-> D-Fructose 6-phosphate in the cytosol. Glucose-6-phosphate isomerase (EC 5.3.1.9), encoded by WP_027048627.1.
- Beta D glucose 6 phosphate <-> D-Fructose 6-phosphate in the cytosol. Glucose 6 phosphate isomerase (EC 5.3.1.9), no gene assigned.
- ATP + D-Fructose 6-phosphate -> ADP + D-Fructose 1,6-bisphosphate + H+ in the cytosol. Phosphofructokinase (EC 2.7.1.11), encoded by WP_027048569.1.
- D-Fructose 1,6-bisphosphate <-> Dihydroxyacetone phosphate + Glyceraldehyde 3-phosphate in the cytosol. Fructose-bisphosphate aldolase (EC 4.1.2.13), encoded by WP_027048382.1.
- Dihydroxyacetone phosphate <-> Glyceraldehyde 3-phosphate in the cytosol. Triose-phosphate isomerase (EC 5.3.1.1), encoded by WP_036256569.1.
- Glyceraldehyde 3-phosphate + Nicotinamide adenine dinucleotide + Phosphate <-> 3-Phospho-D-glyceroyl phosphate + H+ + Nicotinamide adenine dinucleotide - reduced in the cytosol. Glyceraldehyde-3-phosphate dehydrogenase (EC 1.2.1.59), encoded by WP_027048479.1.
- 3-Phospho-D-glycerate + ATP <-> 3-Phospho-D-glyceroyl phosphate + ADP in the cytosol. Phosphoglycerate kinase (EC 2.7.2.3), encoded by WP_027048480.1 or WP_036256569.1.
- Nicotinamide adenine dinucleotide + Dihydrolipolprotein -> H+ + Nicotinamide adenine dinucleotide - reduced + Lipoylprotein in the cytosol. Glycine-cleavage complex (EC 1.8.1.4), encoded by WP_084497579.1.
- D-Glycerate 2-phosphate <-> 3-Phospho-D-glycerate in the cytosol. Phosphoglycerate mutase (EC 5.4.2.12), encoded by WP_027048591.1.

Genes: WP_027048574.1, WP_027048382.1, WP_027047960.1, WP_027048206.1, WP_027048479.1, WP_084497579.1, WP_027048076.1, WP_027048084.1, WP_027048350.1, WP_027048351.1, WP_027048352.1, WP_027048569.1, WP_027048627.1, WP_027048480.1, WP_036256569.1, WP_027048591.1, WP_027048568.1